Gut microbiome atlas model msp_1848: Glycine, serine and threonine metabolism
Organism: unclassified Desulfovibrio (metagenomic species pangenome msp_1848)
17 reactions.
The model file names no subsystems; reactions are grouped by the subsystem or pathway that their identifiers have in BiGG, VMH, KEGG or MetaCyc, so a group may be only a fragment of its pathway.

1. Succinyl-CoA:glycine C-succinyl-transferase(decarboxylating), EC 2.3.1.29, 2.3.1.37
   CoA + L-2-Amino-acetoacetate → Acetyl-CoA + Glycine  (cytosol)

2. Glycine:2-oxoglutarate aminotransferase, EC 2.6.1.4
   2-Oxoglutarate + Glycine ⇌ L-Glutamate + Glyoxalate  (cytosol)

3. L-2,4-diaminobutyrate:2-oxoglutarate 4-aminotransferase, EC 2.6.1.76
   L-Glutamate + L-Aspartate4-semialdehyde ⇌ 2-Oxoglutarate + L-2,4-Diaminobutyrate  (cytosol)

4. L-2,4-diaminobutanoate carboxy-lyase, EC 4.1.1.86
   H+ + L-2,4-Diaminobutyrate → CO2 + 1,3-Propanediamine  (cytosol)

5. L-Serine:glyoxylate aminotransferase, EC 2.6.1.45
   Glyoxalate + L-Serine ⇌ Glycine + Hydroxypyruvate  (cytosol)

6. 5,10-Methylenetetrahydrofolate:glycine hydroxymethyltransferase, EC 2.1.2.1
   H2O + Glycine + 5-10-Methylenetetrahydrofolate ⇌ L-Serine + Tetrahydrofolate  (cytosol)

7. L-serine ammonia-lyase, EC 4.2.1.13, 4.3.1.15, 4.3.1.17, 4.3.1.19
   L-Serine → NH3 + Pyruvate  (cytosol)

8. L-Serine:pyruvate aminotransferase, EC 2.6.1.51
   Pyruvate + L-Serine ⇌ L-Alanine + Hydroxypyruvate  (cytosol)

9. L-Serine hydro-lyase (adding indoleglycerol-phosphate), EC 4.2.1.20
   L-Serine + Indoleglycerol phosphate → H2O + L-Tryptophan + Glyceraldehyde3-phosphate  (cytosol)

10. CDPdiacylglycerol:L-serine 3-O-phosphatidyltransferase, EC 2.7.8.8
   L-Serine + CDP-diacylglycerol → CMP + H+ + ps_BS  (cytosol)

11. glycine:lipoylprotein oxidoreductase (decarboxylating and, EC 1.4.4.2
   Glycine + H+ + Lipoylprotein → CO2 + S-Aminomethyldihydrolipoylprotein  (cytosol)

12. ATP:L-aspartate 4-phosphotransferase, EC 2.7.2.4
   ATP + L-Aspartate + H+ ⇌ ADP + 4-Phospho-L-aspartate  (cytosol)

13. L-Aspartate-4-semialdehyde:NADP+ oxidoreductase (phosphorylating), EC 1.2.1.11
   NADP + Phosphate + L-Aspartate4-semialdehyde ⇌ NADPH + 4-Phospho-L-aspartate  (cytosol)

14. O-Phospho-L-homoserine phospho-lyase (adding water), EC 4.2.3.1, 4.2.99.2
   H2O + O-Phospho-L-homoserine → Phosphate + H+ + L-Threonine  (cytosol)

15. L-threonine ammonia-lyase, EC 4.3.1.19
   L-Threonine → NH3 + 2-Oxobutyrate  (cytosol)

16. 3-Phospho-D-glycerate:NAD+ 2-oxidoreductase, EC 1.1.1.95
   NADH + H+ + 3-Phosphonooxypyruvate → NAD + 3-Phosphoglycerate  (cytosol)

17. dihydrolipoylprotein:NAD+ oxidoreductase, EC 1.8.1.4
   NAD + Dihydrolipolprotein ⇌ NADH + H+ + Lipoylprotein  (cytosol)